Organism: Inquilinus limosus. Proteins placed by automatic annotation (unreviewed entries).

Other members. Genes: BWR60_28475 (A0A211ZEP8)

Pathway: hopanoid biosynthesis (secondary metabolite biosynthesis) in Inquilinus limosus.
